Threonine and Lysine Metabolism in Roseovarius atlanticus R12B
Subsystem of EMBL GEMs Roseovarius atlanticus R12B, a genome-scale metabolic model of Roseovarius atlanticus R12B. It holds 13 reactions and 17 genes.
The model file names no subsystems; reactions are grouped by the subsystem or pathway that their identifiers have in BiGG, VMH, KEGG or MetaCyc, so a group may be only a fragment of its pathway.

reaction | equation | compartment | EC | gene rule | PMID
Aspartate kinase | L-Aspartate + ATP <-> 4-Phospho-L-aspartate + ADP | cytosol | 2.7.2.4 | WP_057792706.1 or WP_057796047.1 | -
Aspartate-semialdehyde dehydrogenase | L-Aspartate 4-semialdehyde + NADP+ + Phosphate <-> 4-Phospho-L-aspartate + H+ + NADPH | cytosol | 1.2.1.11 | WP_057793075.1 | -
L-allo-threonine dehydrogenase | L-Allo-threonine + NADP+ <-> L-2-Amino-3-oxobutanoate + H+ + NADPH | cytosol | 1.1.1.381 | WP_057794336.1 | -
Homoserine dehydrogenase (NADPH) | L-Homoserine + NADP+ <-> L-Aspartate 4-semialdehyde + H+ + NADPH | cytosol | 1.1.1.3 | WP_057794808.1 | -
Dihydrodipicolinate synthase | L-Aspartate 4-semialdehyde + Pyruvate -> 2,3-Dihydrodipicolinate + H+ + 2 H2O | cytosol | - | WP_057791050.1 or WP_057793155.1 | -
Dihydrodipicolinate reductase (NADPH) | 2,3-Dihydrodipicolinate + H+ + NADPH -> NADP+ + 2,3,4,5-Tetrahydrodipicolinate | cytosol | 1.3.1.26 | WP_057791323.1 | -
Tetrahydrodipicolinate succinylase | H2O + Succinyl-CoA + 2,3,4,5-Tetrahydrodipicolinate -> CoA + N-Succinyl-2-L-amino-6-oxoheptanedioate | cytosol | 2.3.1.117 | WP_057793042.1 | -
Succinyldiaminopimelate transaminase | 2-Oxoglutarate + N-Succinyl-LL-2,6-diaminoheptanedioate <-> L-Glutamate + N-Succinyl-2-L-amino-6-oxoheptanedioate | cytosol | 2.6.1.17 | WP_057790848.1 or WP_057791923.1 or WP_057793204.1 | -
Homoserine kinase | ATP + L-Homoserine -> ADP + H+ + O-Phospho-L-homoserine | cytosol | 2.7.1.39 | - | -
Threonine synthase | H2O + O-Phospho-L-homoserine -> Phosphate + L-Threonine | cytosol | 4.2.3.1 | WP_057796489.1 | -
Succinyl-diaminopimelate desuccinylase | H2O + N-Succinyl-LL-2,6-diaminoheptanedioate -> LL-2,6-Diaminoheptanedioate + Succinate | cytosol | 3.5.1.18 | WP_057792598.1 or WP_057793049.1 | -
Diaminopimelate epimerase | LL-2,6-Diaminoheptanedioate <-> Meso-2,6-Diaminoheptanedioate | cytosol | 5.1.1.7 | WP_057791591.1 | -
Diaminopimelate decarboxylase | Meso-2,6-Diaminoheptanedioate + H+ -> CO2 + L-Lysine | cytosol | 4.1.1.20 | WP_057791821.1 | -

Genes: WP_057793075.1, WP_057792706.1, WP_057796047.1, WP_057794336.1, WP_057791821.1, WP_057791591.1, WP_057791323.1, WP_057791050.1, WP_057793155.1, WP_057794808.1, WP_057792598.1, WP_057793049.1, WP_057790848.1, WP_057791923.1, WP_057793204.1, WP_057793042.1, WP_057796489.1